Organism: Punica granatum
Source: MapMan bin assignment (PLAZA 5.0)

Genes assigned to this bin (2):
- PGR102G0516
- PGR142G3790

MapMan bin: Amino acid metabolism > biosynthesis > shikimate family > tryptophan > anthranilate synthase heterodimer > subunit alpha
Identifier: 4.1.5.3.1.1
Parent bin: Amino acid metabolism > biosynthesis > shikimate family > tryptophan > anthranilate synthase heterodimer
